Pathway: Mitophagy - animal - Cercocebus atys (sooty mangabey)
KEGG pathway caty04137
Organism: Cercocebus atys (sooty mangabey) (Eukaryotes > Animals > Mammals > Primates)
The steps and any description are KEGG's general ones. This genome's genes are matched to them by orthology.
Class: Cellular Processes > Transport and catabolism

Mitochondria act as the energy powerhouse of the cell, and are essential for eukaryotic cells to grow and function normally. However, deleterious byproducts of oxidative phosphorylation process called reactive oxidative species (ROS) lead to mitochondrial dysfunction. If the damage is too excessive to be repaired, such mitochondria are selectively recognized and targeted for degradation by a specific mode of autophagy, termed mitophagy. The loss of the mitochondrial membrane potential can induce mitophagy, involving the kinase PINK1 and the E3 ligase Parkin. PINK1 serves as the sensor for the mitochondrial depolarization and recruits Parkin, followed by ubiquitin-dependent recruitment of mitophagy receptors. There are also several PINK1/Parkin-independent mitophagy pathways, in which a group of LIR-containing receptors are required in response to different stimuli. Mitophagy contributes to the maintenance of a healthy mitochondrial network and the prevention of programmed cell death.

Interactions and regulation (reference wiring, genes placed by orthology)
* Key: -> activation, -| inhibition, => induced expression, =| repressed expression, --- binding, -+- dissociation, ..> indirect effect, -/- lost interaction, ... state change.
* AMFR -> the complex of UBA52 group (UBA52, RPS27A, UBB, 105575340 [RP-L40e], 105578351 [RP-L40e], 105595668 [RP-L40e]) + MFN1 group (MFN1, MFN2, RHOT1, RHOT2, FKBP8, TOMM70) (ubiquitination)
* SMURF1/SMURF2 -> the complex of UBA52 group + MFN1 group (ubiquitination)
* TRAF2 -> the complex of UBA52 group + MFN1 group (ubiquitination)
* MARCHF5 -> the complex of UBA52 group + MFN1 group (ubiquitination)
* AMBRA1 -> PINK1; HUWE1
* PINK1 -> BCL2L1 (phosphorylation)
* BCL2L1 -| PGAM5
* PGAM5 -| FUNDC1 (dephosphorylation)
* FUNDC1 --- GABARAPL2 group (GABARAPL2, GABARAP, GABARAPL1, MAP1LC3C, MAP1LC3A, MAP1LC3B)
* HUWE1 -> the complex of UBA52 group + MFN1 group (ubiquitination)
* the complex of PINK1 + TOMM40L/TOMM40 + TOMM70 + TOMM20/TOMM20L + TOMM7 -> SIAH1/105600696 [SIAH1]; ARIH1; BECN2/BECN1
* the complex of PINK1 + TOMM40L/TOMM40 + TOMM70 + TOMM20/TOMM20L + TOMM7 -> PRKN (phosphorylation)
* ARIH1 -> the complex of UBA52 group + MFN1 group (ubiquitination)
* SIAH1/105600696 [SIAH1] -> the complex of UBA52 group + MFN1 group (ubiquitination)
* PRKN -> the complex of UBA52 group + MFN1 group (ubiquitination)
* PRKN -| MFN2
* MFN2 --- OPA1
* MUL1 -> the complex of UBA52 group + MFN1 group (ubiquitination)
* TBK1 -> SQSTM1; CALCOCO2; OPTN (phosphorylation)
* CALCOCO2 --- GABARAPL2 group
* SQSTM1 --- GABARAPL2 group
* OPTN --- GABARAPL2 group
* USP8 -> PRKN
* USP15 -| MFN1 group
* MFN1 group --- TAX1BP1; SQSTM1; CALCOCO2; OPTN; NBR1/105589083 [NBR1]
* TAX1BP1 --- GABARAPL2 group
* NBR1/105589083 [NBR1] --- GABARAPL2 group
* USP30 -| MFN1 group
* CSNK2A1/CSNK2A2/CSNK2B -| FUNDC1 (phosphorylation)
* SRC -| FUNDC1 (phosphorylation)
* ULK1 -> FUNDC1; BNIP3; BNIP3L (phosphorylation)
* BNIP3L --- GABARAPL2 group
* BNIP3 --- GABARAPL2 group
* EIF2AK3 phosphorylates EIF2S1
* EIF2S1 -> ATF4
* ATF4 => PRKN
* HRAS group (HRAS, KRAS, NRAS, MRAS, RRAS, RRAS2) -> HIF1A (indirect effect)
* HIF1A => BNIP3; BNIP3L
* MAPK10/MAPK9/MAPK8 -> JUN (phosphorylation)
* E2F1 => BNIP3
* RELA =| BNIP3
* BCL2L13 --- GABARAPL2 group
* FKBP8 --- GABARAPL2 group
* MUL1 --- GABARAPL2 group
* SAMM50 --- GABARAPL2 group
* 105583051 [PHB2] --- GABARAPL2 group
* NLRX1 --- GABARAPL2 group
* MTX2/MTX1/MTX3 --- GABARAPL2 group
* FOXO3 -> CITED2
* CITED2 =| BNIP3L
* SP1 => BNIP3L
* TP53 => BNIP3L
* RABGEF1 -> RAB5A group (RAB5A, RAB5B, RAB5C, 105578386 [RAB5B])
* the complex of MON1A/MON1B + CCZ1B/105574550 [CCZ1] -> RAB7A/RAB7B
* PRKN -> MITF; TFEB; TFE3 (indirect effect)
* FIS1 -> TBC1D15/TBC1D17
* TBC1D15/TBC1D17 -> RAB7A/RAB7B

Genes
* HRAS (105577198): GTPase HRas isoform X1 [K02833]
* 105575340: ubiquitin-like [K02927]
* 105578351: ubiquitin-like [K02927]
* 105595668: ubiquitin-like [K02927]
* UBA52 (105601708): ubiquitin-60S ribosomal protein L40 isoform X1 [K02927]
* RPS27A (105576398): ubiquitin-40S ribosomal protein S27a [K02977]
* CSNK2A1 (105582206): casein kinase II subunit alpha isoform X1 [K03097; EC 2.7.11.1]
* CSNK2A2 (105587851): casein kinase II subunit alpha' [K03097; EC 2.7.11.1]
* CSNK2B (105573448): casein kinase II subunit beta [K03115]
* TRAF2 (105580591): TNF receptor-associated factor 2 isoform X1 [K03173; EC 2.3.2.27]
* EIF2S1 (105582856): eukaryotic translation initiation factor 2 subunit 1 [K03237]
* ATF4 (105572871): cyclic AMP-dependent transcription factor ATF-4 [K04374]
* MAPK10 (105576775): mitogen-activated protein kinase 10 isoform X1 [K04440; EC 2.7.11.24]
* MAPK9 (105590417): mitogen-activated protein kinase 9 isoform X1 [K04440; EC 2.7.11.24]
* MAPK8 (105591436): mitogen-activated protein kinase 8 isoform X1 [K04440; EC 2.7.11.24]
* JUN (105595973): transcription factor AP-1 [K04448]
* TP53 (105582225): cellular tumor antigen p53 isoform X1 [K04451]
* SIAH1 (105589111): E3 ubiquitin-protein ligase SIAH1 isoform X1 [K04506; EC 2.3.2.27]
* 105600696: E3 ubiquitin-protein ligase SIAH1-like [K04506; EC 2.3.2.27]
* PRKN (105594235): E3 ubiquitin-protein ligase parkin [K04556; EC 2.3.2.31]
* BCL2L1 (105582236): bcl-2-like protein 1 isoform X1 [K04570]
* SMURF1 (105584377): E3 ubiquitin-protein ligase SMURF1 isoform X1 [K04678; EC 2.3.2.26]
* SMURF2 (105590760): E3 ubiquitin-protein ligase SMURF2 isoform X1 [K04678; EC 2.3.2.26]
* SP1 (105580268): transcription factor Sp1 isoform X1 [K04684]
* RELA (105577432): transcription factor p65 isoform X1 [K04735]
* TBK1 (105600541): serine/threonine-protein kinase TBK1 isoform X1 [K05410; EC 2.7.11.10]
* PINK1 (105595041): serine/threonine-protein kinase PINK1, mitochondrial [K05688; EC 2.7.11.1]
* SRC (105582359): proto-oncogene tyrosine-protein kinase Src isoform X1 [K05704; EC 2.7.10.2]
* MFN2 (105580849): mitofusin 2 [K06030; EC 3.6.5.-]
* SAMM50 (105598303): outer membrane protein insertion porin family [K07277]
* KRAS (105585038): GTPase KRas isoform X1 [K07827]
* NRAS (105596344): GTPase NRas isoform X1 [K07828]
* RRAS (105595298): ras-related protein R-Ras [K07829]
* RRAS2 (105595718): ras-related protein R-Ras2 [K07830]
* MRAS (105586388): ras-related protein M-Ras isoform X1 [K07831]
* RHOT1 (105589397): mitochondrial Rho GTPase 1 [K07870; EC 3.6.5.-]
* RHOT2 (105574334): mitochondrial Rho GTPase 2 [K07871; EC 3.6.5.-]
* RAB5A (105578300): ras-related protein Rab-5A [K07887]
* 105578386: Ras-related protein Rab-5B [K07888]
* RAB5B (105587349): ras-related protein Rab-5B [K07888]
* RAB5C (105579663): ras-related protein Rab-5C [K07889]
* RAB7A (105585865): ras-related protein Rab-7a [K07897; EC 3.6.5.2]
* RAB7B (105576541): ras-related protein Rab-7b isoform X1 [K07898]
* HIF1A (105586718): hypoxia-inducible factor 1-alpha isoform X1 [K08268]
* BECN2 (105574934): beclin-2 [K08334]
* BECN1 (105579690): beclin-1 isoform X1 [K08334]
* GABARAPL2 (105571854): gamma-aminobutyric acid receptor-associated protein-like 2 isoform X1 [K08341]
* GABARAP (105582643): gamma-aminobutyric acid receptor-associated protein [K08341]
* GABARAPL1 (105587999): gamma-aminobutyric acid receptor-associated protein-like 1 isoform X1 [K08341]
* UBB (105571934): polyubiquitin-B [K08770]
* EIF2AK3 (105598836): eukaryotic translation initiation factor 2-alpha kinase 3 [K08860; EC 2.7.11.1]
* TFE3 (105573117): transcription factor E3 [K09105]
* FOXO3 (105581343): forkhead box protein O3 isoform X1 [K09408]
* MITF (105585681): microphthalmia-associated transcription factor isoform X1 [K09455]
* FKBP8 (105601706): peptidyl-prolyl cis-trans isomerase FKBP8 isoform X1 [K09574; EC 5.2.1.8]
* MAP1LC3C (105574935): microtubule-associated proteins 1A/1B light chain 3C [K10435]
* MAP1LC3A (105582298): microtubule-associated proteins 1A/1B light chain 3A isoform X1 [K10435]
* MAP1LC3B (105592330): microtubule-associated proteins 1A/1B light chain 3B [K10435]
* HUWE1 (105598627): E3 ubiquitin-protein ligase HUWE1 isoform X1 [K10592; EC 2.3.2.26]
* AMFR (105589581): E3 ubiquitin-protein ligase AMFR [K10636; EC 2.3.2.36]
* MARCHF5 (105587125): E3 ubiquitin-protein ligase MARCH5 [K10660; EC 2.3.2.27]
* TOMM40L (105589244): mitochondrial import receptor subunit TOM40B [K11518]
* TOMM40 (105595124): mitochondrial import receptor subunit TOM40 homolog [K11518]
* USP8 (105588224): ubiquitin carboxyl-terminal hydrolase 8 isoform X1 [K11839; EC 3.4.19.12]
* USP30 (105573225): ubiquitin carboxyl-terminal hydrolase 30 isoform X1 [K11851; EC 3.4.19.12]
* ARIH1 (105601156): E3 ubiquitin-protein ligase ARIH1 [K11968; EC 2.3.2.31]
* NLRX1 (105582505): NLR family member X1 isoform X1 [K12653]
* VCP (105598108): transitional endoplasmic reticulum ATPase isoform X1 [K13525]
* SQSTM1 (105590410): sequestosome-1 isoform X1 [K14381]
* BNIP3 (105599013): BCL2/adenovirus E1B 19 kDa protein-interacting protein 3 [K15464]
* BNIP3L (105579185): BCL2/adenovirus E1B 19 kDa protein-interacting protein 3-like [K15465]
* BCL2L13 (105591259): Bcl-2-like protein 13 [K15485]
* TFEB (105591948): transcription factor EB isoform X1 [K15590]
* PGAM5 (105600720): serine/threonine-protein phosphatase PGAM5, mitochondrial isoform X1 [K15637; EC 3.1.3.16]
* MUL1 (105595046): mitochondrial ubiquitin ligase activator of NFKB 1 isoform X1 [K15688; EC 2.3.2.27]
* OPA1 (105575179): dynamin-like 120 kDa protein, mitochondrial isoform X1 [K17079; EC 3.6.5.5]
* 105583051: prohibitin 2 [K17081]
* E2F1 (105582282): transcription factor E2F1 [K17454]
* TOMM70 (105597127): mitochondrial import receptor subunit TOM70 [K17768]
* TOMM20 (105574883): mitochondrial import receptor subunit TOM20 [K17770]
* TOMM20L (105586678): mitochondrial import receptor subunit TOM20 [K17770]
* TOMM7 (105595389): mitochondrial import receptor subunit TOM7 [K17771]
* MTX2 (105579853): metaxin [K17776]
* MTX1 (105593525): metaxin [K17776]
* MTX3 (105599153): metaxin [K17776]
* ATG9B (105584735): autophagy-related protein 9 [K17907]
* ATG9A (105587034): autophagy-related protein 9 [K17907]
* FIS1 (105593406): mitochondrial fission 1 protein [K17969]
* AMBRA1 (105592798): activating molecule in BECN1-regulated autophagy protein 1 isoform X1 [K17985]
* FUNDC1 (105590545): FUN14 domain-containing protein 1 [K17986]
* NBR1 (105579703): next to BRCA1 gene 1 protein [K17987]
* 105589083: next to BRCA1 gene 1 protein [K17987]
* TBC1D17 (105595311): TBC1 domain family member 17 [K19945]
* OPTN (105573814): optineurin [K19946]
* RABGEF1 (105593317): Rab5 GDP/GTP exchange factor [K20131]
* TBC1D15 (105581032): TBC1 domain family member 15 [K20168]
* MON1A (105573711): vacuolar fusion protein MON1 [K20195]
* MON1B (105600749): vacuolar fusion protein MON1 [K20195]
* USP15 (105600557): ubiquitin carboxyl-terminal hydrolase 15 isoform X1 [K21343; EC 3.4.19.12]
* TAX1BP1 (105595969): Tax1-binding protein 1 [K21347]
* CALCOCO2 (105579474): calcium-binding and coiled-coil domain-containing protein 2 isoform X1 [K21348]
* MFN1 (105597719): mitofusin 1 [K21356; EC 3.6.5.-]
* ULK1 (105591065): LOW QUALITY PROTEIN: serine/threonine-protein kinase ULK1 [K21357; EC 2.7.11.1]
* CITED2 (105600362): Cbp/p300-interacting transactivator 2 [K21361]
* 105574550: vacuolar fusion protein CCZ1, animal type [K27045]
* CCZ1B (105584467): vacuolar fusion protein CCZ1, animal type [K27045]
